RNA polymerase - Bacteroides zhangwenhongii
KEGG pathway bza03020
Organism: Bacteroides zhangwenhongii (Prokaryotes > Bacteria > Bacteroidota > Bacteroides)
Derived from the reference map by orthology, which does not show that the pathway is active here.
Only part of this genome's gene assignments is listed here.
Class: Genetic Information Processing > Transcription

Genes
* rpoB (ACNOHN_02605): DNA-directed RNA polymerase subunit beta [K03043; EC 2.7.7.6]
* rpoC (ACNOHN_02600): DNA-directed RNA polymerase subunit beta' [K03046; EC 2.7.7.6]
